A KEGG organism pathway
Organism: Stenotrophomonas muris (Prokaryotes > Bacteria > other Gammaproteobacteria > Stenotrophomonas)
Projected from a reference pathway through KEGG orthologs, so not all of it need apply to this organism.
Only part of this genome's gene assignments is listed here.

## Genes
  fliM (ACUVWM_09870): flagellar motor switch protein FliM [K02416]
  cheD (ACUVWM_09725): chemotaxis protein CheD [K03411; EC 3.5.1.44]

Name of this pathway: Bacterial chemotaxis - Stenotrophomonas muris
KEGG pathway smud02030
Class: Cellular Processes > Cell motility
